A KEGG organism pathway
Organism: Saccharomyces paradoxus (Eukaryotes > Fungi > Ascomycetes > Saccharomycetes)
Genes are placed on KEGG's reference pathway by orthology. The organism may not use every step.

Interactions and regulation (reference wiring, genes placed by orthology)
- Key: -> activation, -| inhibition, => induced expression, =| repressed expression, --- binding, -+- dissociation, ..> indirect effect, -/- lost interaction, ... state change.
- 3',5'-Cyclic AMP -> SPAR_J00500 [PKA]/SPAR_K00530 [PKA]/SPAR_P00720 [PKA]
- SPAR_O03350 [GNB1] -> SPAR_P04080 [RHOA]

Genes
- SPAR_O03350: Ste4 [K04536]
- SPAR_J00500: Tpk1 [K04345; EC 2.7.11.11]
- SPAR_K00530: Tpk3 [K04345; EC 2.7.11.11]
- SPAR_P00720: Tpk2 [K04345; EC 2.7.11.11]
- SPAR_E00910: Gpa2 [K04630]
- SPAR_P04080: Rho1 [K04513]
- SPAR_D06690: Izh1 [K07297]
- SPAR_L00800: Izh3 [K07297]
- SPAR_O00530: Izh4 [K07297]
- SPAR_O01460: Izh2 [K07297]

This pathway is Hormone signaling - Saccharomyces paradoxus.
KEGG pathway spao04081
Class: Environmental Information Processing > Signaling molecules and interaction
